XMP biosynthesis via salvage pathway in Bifidobacterium simiarum

Class: Purine metabolism. Proteins placed by automatic annotation (unreviewed entries).

Sub-pathway: XMP from xanthine
Step 1 of 1: xanthine phosphoribosyltransferase (EC 2.4.2.22). Genes: xpt (CSQ87_07470, A0A2M9HE04)
  XMP + diphosphate = xanthine + 5-phospho-alpha-D-ribose 1-diphosphate [RHEA:10800]
